# Carbohydrate metabolism > oligosaccharide metabolism

Organism: Lonicera japonica
Source: MapMan bin assignment (PLAZA 5.0)

Carbohydrate metabolism > oligosaccharide metabolism > galactinol synthase (6):
Lj2C1211T6, Lj3C836T4, Lj5A325G70, Lj6A807T87, Lju99A10T41, Lju99A11T80

Carbohydrate metabolism > oligosaccharide metabolism > raffinose synthase (1):
Lj7C597T15

Carbohydrate metabolism > oligosaccharide metabolism > stachyose synthase (1):
- Lj2C1208T1

Carbohydrate metabolism > oligosaccharide metabolism > raffinose alpha-galactosidase (1):
- Lju124C37T7

Carbohydrate metabolism > oligosaccharide metabolism > galactinol-sucrose galactosyltransferase (2):
- Lj1A898G72
- Lj7A433T53

Identifier: 3.4
Parent bin: Carbohydrate metabolism
Child terms with annotated genes: Carbohydrate metabolism > oligosaccharide metabolism > galactinol synthase (6); Carbohydrate metabolism > oligosaccharide metabolism > raffinose synthase (1); Carbohydrate metabolism > oligosaccharide metabolism > stachyose synthase (1); Carbohydrate metabolism > oligosaccharide metabolism > raffinose alpha-galactosidase (1); Carbohydrate metabolism > oligosaccharide metabolism > galactinol-sucrose galactosyltransferase (2)
